A KEGG organism pathway
Organism: Kushneria phosphatilytica (Prokaryotes > Bacteria > other Gammaproteobacteria > Kushneria)
The steps and any description are KEGG's general ones. This genome's genes are matched to them by orthology.

## Genes
  dnaQ (FY550_07925): DNA polymerase III subunit epsilon [K02342; EC 2.7.7.7]
  FY550_07955: DNA polymerase III subunit epsilon [K02342; EC 2.7.7.7]
  dnaE (FY550_13005): DNA polymerase III subunit alpha [K02337; EC 2.7.7.7]
  FY550_10740: DNA polymerase III subunit gamma/tau [K02343; EC 2.7.7.7]
  FY550_07425: DNA polymerase III subunit delta' [K02341; EC 2.7.7.7]
  FY550_10545: DNA polymerase III subunit delta [K02340; EC 2.7.7.7]
  FY550_03145: DNA polymerase III subunit chi [K02339; EC 2.7.7.7]
  dnaN (FY550_00010): DNA polymerase III subunit beta [K02338; EC 2.7.7.7]
  dnaB (FY550_05045): replicative DNA helicase [K02314; EC 5.6.2.3]
  FY550_05215: DNA primase [K02316; EC 2.7.7.101]
  ssb (FY550_13865): single-stranded DNA-binding protein [K03111]
  rnhA (FY550_07920): ribonuclease HI [K03469; EC 3.1.26.4]
  rnhB (FY550_13010): ribonuclease HII [K03470; EC 3.1.26.4]
  polA (FY550_02475): DNA polymerase I [K02335; EC 2.7.7.7]
  ligA (FY550_04285): NAD-dependent DNA ligase LigA [K01972; EC 6.5.1.2]
  ligB (FY550_15460): NAD-dependent DNA ligase LigB [K01972; EC 6.5.1.2]

This pathway is DNA replication - Kushneria phosphatilytica.
KEGG pathway kuy03030
Class: Genetic Information Processing > Replication and repair
